Organism: Methylophaga frappieri. Proteins placed by automatic annotation (unreviewed entries).

Sub-pathway: UDP from UMP (UMPK route)
Step 1 of 1: UMP kinase (EC 2.7.4.22). Genes: pyrH (Q7C_721, I1YG49)
  UMP + ATP = UDP + ADP [RHEA:24400]

Sub-pathway: CTP from UDP
Step 2 of 2: CTP synthase (glutamine hydrolyzing) (EC 6.3.4.2). Genes: pyrG (Q7C_291, I1YEX7)
  UTP + L-glutamine + ATP + H2O = CTP + L-glutamate + ADP + phosphate + 2 H(+) [RHEA:26426]
  UTP + NH4(+) + ATP = CTP + ADP + phosphate + 2 H(+) [RHEA:16597]
  L-glutamine + H2O = L-glutamate + NH4(+) [RHEA:15889]

Pathway: CTP biosynthesis via de novo pathway (pyrimidine metabolism) in Methylophaga frappieri.
